NAD(+) biosynthesis in Flavobacterium salmonis

Class: Cofactor biosynthesis. Proteins placed by automatic annotation (unreviewed entries).

Sub-pathway: nicotinate D-ribonucleotide from nicotinate
Step 1 of 1: nicotinate phosphoribosyltransferase (EC 6.3.4.21). Genes: pncB (FLAT13_04994, A0A6V6ZCM7)
  5-phospho-alpha-D-ribose 1-diphosphate + nicotinate + ATP + H2O = nicotinate beta-D-ribonucleotide + ADP + phosphate + diphosphate [RHEA:36163]

Sub-pathway: quinolinate from L-kynurenine
Step 1 of 3: kynurenine 3-monooxygenase (EC 1.14.13.9). Genes: kmo (FLAT13_01775, A0A6V6YVR1)
  L-kynurenine + NADPH + O2 + H(+) = 3-hydroxy-L-kynurenine + NADP(+) + H2O [RHEA:20545]
Step 2 of 3: kynureninase (EC 3.7.1.3). Genes: kynU (FLAT13_01766, A0A6V6YVU2)
  3-hydroxy-L-kynurenine + H2O = 3-hydroxyanthranilate + L-alanine + H(+) [RHEA:25143]
  L-kynurenine + H2O = anthranilate + L-alanine + H(+) [RHEA:16813]
Step 3 of 3: 3-hydroxyanthranilate 3,4-dioxygenase (EC 1.13.11.6). Genes: nbaC (FLAT13_01917, A0A6V6YWG4)
  3-hydroxyanthranilate + O2 = (2Z,4Z)-2-amino-3-carboxymuconate 6-semialdehyde [RHEA:17953]

Sub-pathway: nicotinate D-ribonucleotide from quinolinate
Step 1 of 1: nicotinate-nucleotide diphosphorylase (carboxylating) (EC 2.4.2.19). Genes: FLAT13_04292 (A0A6V6Z902)
  nicotinate beta-D-ribonucleotide + CO2 + diphosphate = quinolinate + 5-phospho-alpha-D-ribose 1-diphosphate + 2 H(+) [RHEA:12733]

Sub-pathway: deamido-NAD(+) from nicotinate D-ribonucleotide
Step 1 of 1: nicotinate-nucleotide adenylyltransferase (EC 2.7.7.18). Genes: nadD (FLAT13_01562, A0A6V6YUL7)
  nicotinate beta-D-ribonucleotide + ATP + H(+) = deamido-NAD(+) + diphosphate [RHEA:22860]

Sub-pathway: NAD(+) from deamido-NAD(+) (ammonia route)
Step 1 of 1: NAD(+) synthase (EC 6.3.1.5). Genes: FLAT13_01195 (A0A6V6YSR7)
  deamido-NAD(+) + NH4(+) + ATP = AMP + diphosphate + NAD(+) + H(+) [RHEA:21188]
